Clusters of the STRING functional association network
Organism: Paracoccus contaminans

Mixed, incl. Quorum sensing, and YjbJ superfamily: ARJ68467.1 (Hypothetical protein); ARJ68519.1 (Hypothetical protein); ARJ70652.1 (Hypothetical protein); ARJ70700.1 (N-acyl-L-homoserine lactone synthetase); ARJ68915.1 (LuxR family transcriptional regulator); ARJ69051.1 (Hypothetical protein); ARJ70099.1 (Hypothetical protein)
Mostly uncharacterized, incl. HPT domain superfamily, and Regulation of signaling: ARJ69206.1 (Hypothetical protein); ARJ69302.1 (Hypothetical protein); ARJ69415.1 (Hypothetical protein); ARJ69420.1 (Hypothetical protein); ARJ69421.1 (Hypothetical protein); ARJ69422.1 (AAA family ATPase); ARJ69423.1 (Hypothetical protein); ARJ70775.1 (Hypothetical protein); ARJ69424.1 (Hypothetical protein); ARJ69635.1 (Hypothetical protein); ARJ70821.1 (Hypothetical protein); ARJ69636.1 (Hypothetical protein); ARJ70929.1 (Hypothetical protein)
Mixed, incl. ATPase, AAA-type, core, and Coiled coil: ARJ69420.1 (Hypothetical protein); ARJ69421.1 (Hypothetical protein); ARJ69422.1 (AAA family ATPase); ARJ69423.1 (Hypothetical protein); ARJ70775.1 (Hypothetical protein); ARJ69424.1 (Hypothetical protein)
Mixed, incl. HPT domain superfamily, and Regulation of signaling: ARJ69206.1 (Hypothetical protein); ARJ69302.1 (Hypothetical protein); ARJ69635.1 (Hypothetical protein); ARJ70821.1 (Hypothetical protein); ARJ69636.1 (Hypothetical protein); ARJ70929.1 (Hypothetical protein)
Mixed, incl. SurA N-terminal domain, and Aminotransferase, class I/classII: ARJ68454.1 (Hypothetical protein); ARJ68455.1 (Hypothetical protein); ARJ70617.1 (Peptidylprolyl isomerase); ARJ68457.1 (Hypothetical protein); ARJ68458.1 (Hypothetical protein)
ATP synthesis: atpB (F0F1 ATP synthase subunit A); atpE (F0F1 ATP synthase subunit C); atpF (F0F1 ATP synthase subunit B); atpF-2 (ATP F0F1 synthase subunit B); ARJ69854.1 (Aldolase); B0A89_13405 (HAD family hydrolase); atpC (F0F1 ATP synthase subunit epsilon); atpD (F0F1 ATP synthase subunit beta); atpG (F0F1 ATP synthase subunit gamma); atpA (F0F1 ATP synthase subunit alpha); atpH (F0F1 ATP synthase subunit delta)
Mostly uncharacterized, incl. Protease, and Adaptive Immune System: ARJ68333.1 (ABC transporter); ARJ68334.1 (Disulfide bond formation protein B); ARJ70589.1 (Alkaline phosphatase); ARJ68335.1 (Hypothetical protein); ARJ68389.1 (Molecular chaperone DnaJ); ARJ68559.1 (Hypothetical protein); ARJ68611.1 (Alkene reductase); ARJ68861.1 (Permease); ARJ68862.1 (Hypothetical protein); ARJ68937.1 (Universal stress protein); ARJ69034.1 (Ubiquinone biosynthesis protein); ARJ69035.1 (NAD(P)H-quinone oxidoreductase); ARJ69036.1 (Derived by automated computational analysis using gene prediction meth); ARJ70718.1 (Cytoplasmic protein); ARJ69052.1 (Hypothetical protein); ARJ70747.1 (Hypothetical protein); ARJ69246.1 (Hypothetical protein); ARJ69247.1 (Preprotein translocase subunit Tim44); ARJ69248.1 (Hypothetical protein); ARJ69351.1 (Hypothetical protein); ARJ69353.1 (Prolyl aminopeptidase); ARJ69387.1 (Thiol-disulfide oxidoreductase); ARJ69388.1 (RNA-binding protein); ARJ70771.1 (A/G-specific adenine glycosylase); ARJ69389.1 (Hypothetical protein); ARJ69396.1 (GcrA cell cycle regulator); ARJ70774.1 (MBL fold metallo-hydrolase); ARJ69413.1 (ATPase); ARJ69573.1 (Cell envelope biogenesis protein LolA); ARJ70819.1 (Hypothetical protein); recO (DNA repair protein RecO); ARJ69901.1 (Hypothetical protein); lgt (Prolipoprotein diacylglyceryl transferase); ARJ70859.1 (Methyltransferase); ARJ69903.1 (Polyphenol oxidase); ARJ69910.1 (Hypothetical protein); ARJ69911.1 (Heat-shock protein Hsp20); ARJ69912.1 (Hypothetical protein); ARJ70863.1 (Hypothetical protein); ARJ69969.1 (Nitroreductase); ARJ69970.1 (Hypothetical protein); ARJ69971.1 (Peptidase M48); ARJ69995.1 (Intracellular septation protein A); ARJ70004.1 (Hypothetical protein); B0A89_11380 (Hypothetical protein); proC (Pyrroline-5-carboxylate reductase); ARJ70138.1 (tRNA-binding protein); ARJ70238.1 (2-dehydro-3-deoxyphosphooctonate aldolase); lysS (lysine--tRNA ligase); ARJ70252.1 (ETC complex I subunit); ARJ70903.1 (GNAT family N-acetyltransferase); ARJ70921.1 (TIGR01244 family protein); ARJ70531.1 (GntR family transcriptional regulator); ARJ70938.1 (Zinc metalloprotease); ARJ70532.1 (Hypothetical protein); ARJ70554.1 (Hypothetical protein); ARJ70556.1 (NADH:ubiquinone oxidoreductase subunit NDUFA12); ARJ70945.1 (Amino acid oxidase)
Mostly uncharacterized, incl. Protease, and Disulfide oxidoreductase activity: ARJ68333.1 (ABC transporter); ARJ68334.1 (Disulfide bond formation protein B); ARJ70589.1 (Alkaline phosphatase); ARJ68335.1 (Hypothetical protein); ARJ68389.1 (Molecular chaperone DnaJ); ARJ68559.1 (Hypothetical protein); ARJ68861.1 (Permease); ARJ68862.1 (Hypothetical protein); ARJ68937.1 (Universal stress protein); ARJ69036.1 (Derived by automated computational analysis using gene prediction meth); ARJ70718.1 (Cytoplasmic protein); ARJ69052.1 (Hypothetical protein); ARJ70747.1 (Hypothetical protein); ARJ69246.1 (Hypothetical protein); ARJ69247.1 (Preprotein translocase subunit Tim44); ARJ69248.1 (Hypothetical protein); ARJ69351.1 (Hypothetical protein); ARJ69353.1 (Prolyl aminopeptidase); ARJ69387.1 (Thiol-disulfide oxidoreductase); ARJ69388.1 (RNA-binding protein); ARJ70771.1 (A/G-specific adenine glycosylase); ARJ69389.1 (Hypothetical protein); ARJ69396.1 (GcrA cell cycle regulator); ARJ69573.1 (Cell envelope biogenesis protein LolA); ARJ70819.1 (Hypothetical protein); recO (DNA repair protein RecO); ARJ69901.1 (Hypothetical protein); lgt (Prolipoprotein diacylglyceryl transferase); ARJ70859.1 (Methyltransferase); ARJ69903.1 (Polyphenol oxidase); ARJ69910.1 (Hypothetical protein); ARJ69911.1 (Heat-shock protein Hsp20); ARJ69912.1 (Hypothetical protein); ARJ70863.1 (Hypothetical protein); ARJ69969.1 (Nitroreductase); ARJ69970.1 (Hypothetical protein); ARJ69971.1 (Peptidase M48); ARJ69995.1 (Intracellular septation protein A); ARJ70004.1 (Hypothetical protein); B0A89_11380 (Hypothetical protein); proC (Pyrroline-5-carboxylate reductase); ARJ70138.1 (tRNA-binding protein); ARJ70238.1 (2-dehydro-3-deoxyphosphooctonate aldolase); lysS (lysine--tRNA ligase); ARJ70252.1 (ETC complex I subunit); ARJ70903.1 (GNAT family N-acetyltransferase); ARJ70531.1 (GntR family transcriptional regulator); ARJ70938.1 (Zinc metalloprotease); ARJ70532.1 (Hypothetical protein); ARJ70554.1 (Hypothetical protein); ARJ70556.1 (NADH:ubiquinone oxidoreductase subunit NDUFA12); ARJ70945.1 (Amino acid oxidase)
Mostly uncharacterized, incl. Protease, and Protein binding: ARJ68389.1 (Molecular chaperone DnaJ); ARJ68559.1 (Hypothetical protein); ARJ68861.1 (Permease); ARJ68862.1 (Hypothetical protein); ARJ68937.1 (Universal stress protein); ARJ69036.1 (Derived by automated computational analysis using gene prediction meth); ARJ70718.1 (Cytoplasmic protein); ARJ69052.1 (Hypothetical protein); ARJ69246.1 (Hypothetical protein); ARJ69247.1 (Preprotein translocase subunit Tim44); ARJ69248.1 (Hypothetical protein); ARJ69351.1 (Hypothetical protein); ARJ69353.1 (Prolyl aminopeptidase); ARJ69387.1 (Thiol-disulfide oxidoreductase); ARJ69388.1 (RNA-binding protein); ARJ70771.1 (A/G-specific adenine glycosylase); ARJ69389.1 (Hypothetical protein); ARJ69396.1 (GcrA cell cycle regulator); ARJ69573.1 (Cell envelope biogenesis protein LolA); ARJ70819.1 (Hypothetical protein); recO (DNA repair protein RecO); ARJ69901.1 (Hypothetical protein); lgt (Prolipoprotein diacylglyceryl transferase); ARJ70859.1 (Methyltransferase); ARJ69903.1 (Polyphenol oxidase); ARJ69910.1 (Hypothetical protein); ARJ69911.1 (Heat-shock protein Hsp20); ARJ69912.1 (Hypothetical protein); ARJ70863.1 (Hypothetical protein); ARJ69969.1 (Nitroreductase); ARJ69970.1 (Hypothetical protein); ARJ69971.1 (Peptidase M48); ARJ69995.1 (Intracellular septation protein A); ARJ70004.1 (Hypothetical protein); B0A89_11380 (Hypothetical protein); proC (Pyrroline-5-carboxylate reductase); ARJ70138.1 (tRNA-binding protein); ARJ70238.1 (2-dehydro-3-deoxyphosphooctonate aldolase); lysS (lysine--tRNA ligase); ARJ70252.1 (ETC complex I subunit); ARJ70903.1 (GNAT family N-acetyltransferase); ARJ70531.1 (GntR family transcriptional regulator); ARJ70938.1 (Zinc metalloprotease); ARJ70532.1 (Hypothetical protein); ARJ70554.1 (Hypothetical protein); ARJ70556.1 (NADH:ubiquinone oxidoreductase subunit NDUFA12); ARJ70945.1 (Amino acid oxidase)
Mostly uncharacterized, incl. Metalloprotease, and DNA damage: ARJ68389.1 (Molecular chaperone DnaJ); ARJ68559.1 (Hypothetical protein); ARJ68861.1 (Permease); ARJ68862.1 (Hypothetical protein); ARJ68937.1 (Universal stress protein); ARJ69036.1 (Derived by automated computational analysis using gene prediction meth); ARJ70718.1 (Cytoplasmic protein); ARJ69052.1 (Hypothetical protein); ARJ69246.1 (Hypothetical protein); ARJ69247.1 (Preprotein translocase subunit Tim44); ARJ69248.1 (Hypothetical protein); ARJ69351.1 (Hypothetical protein); ARJ69387.1 (Thiol-disulfide oxidoreductase); ARJ69388.1 (RNA-binding protein); ARJ70771.1 (A/G-specific adenine glycosylase); ARJ69389.1 (Hypothetical protein); ARJ69396.1 (GcrA cell cycle regulator); ARJ69573.1 (Cell envelope biogenesis protein LolA); ARJ70819.1 (Hypothetical protein); recO (DNA repair protein RecO); ARJ69910.1 (Hypothetical protein); ARJ69911.1 (Heat-shock protein Hsp20); ARJ69912.1 (Hypothetical protein); ARJ70863.1 (Hypothetical protein); ARJ69969.1 (Nitroreductase); ARJ69970.1 (Hypothetical protein); ARJ69971.1 (Peptidase M48); ARJ69995.1 (Intracellular septation protein A); ARJ70004.1 (Hypothetical protein); ARJ70238.1 (2-dehydro-3-deoxyphosphooctonate aldolase); lysS (lysine--tRNA ligase); ARJ70252.1 (ETC complex I subunit); ARJ70903.1 (GNAT family N-acetyltransferase); ARJ70531.1 (GntR family transcriptional regulator); ARJ70938.1 (Zinc metalloprotease); ARJ70532.1 (Hypothetical protein); ARJ70554.1 (Hypothetical protein); ARJ70556.1 (NADH:ubiquinone oxidoreductase subunit NDUFA12); ARJ70945.1 (Amino acid oxidase)
Mostly uncharacterized, incl. DUF465 superfamily, and HSP20-like chaperone: ARJ68389.1 (Molecular chaperone DnaJ); ARJ68559.1 (Hypothetical protein); ARJ69036.1 (Derived by automated computational analysis using gene prediction meth); ARJ70718.1 (Cytoplasmic protein); ARJ69052.1 (Hypothetical protein); ARJ69246.1 (Hypothetical protein); ARJ69247.1 (Preprotein translocase subunit Tim44); ARJ69248.1 (Hypothetical protein); ARJ69396.1 (GcrA cell cycle regulator); ARJ69573.1 (Cell envelope biogenesis protein LolA); ARJ70819.1 (Hypothetical protein); recO (DNA repair protein RecO); ARJ69910.1 (Hypothetical protein); ARJ69911.1 (Heat-shock protein Hsp20); ARJ69912.1 (Hypothetical protein); ARJ69995.1 (Intracellular septation protein A); ARJ70004.1 (Hypothetical protein); lysS (lysine--tRNA ligase); ARJ70252.1 (ETC complex I subunit); ARJ70903.1 (GNAT family N-acetyltransferase); ARJ70554.1 (Hypothetical protein); ARJ70556.1 (NADH:ubiquinone oxidoreductase subunit NDUFA12); ARJ70945.1 (Amino acid oxidase)
Mostly uncharacterized, incl. lysyl-tRNA aminoacylation, and Heat shock protein binding: ARJ68389.1 (Molecular chaperone DnaJ); ARJ68559.1 (Hypothetical protein); ARJ70718.1 (Cytoplasmic protein); ARJ69246.1 (Hypothetical protein); ARJ69247.1 (Preprotein translocase subunit Tim44); ARJ69248.1 (Hypothetical protein); ARJ69573.1 (Cell envelope biogenesis protein LolA); ARJ70819.1 (Hypothetical protein); recO (DNA repair protein RecO); ARJ70004.1 (Hypothetical protein); lysS (lysine--tRNA ligase); ARJ70252.1 (ETC complex I subunit); ARJ70903.1 (GNAT family N-acetyltransferase); ARJ70554.1 (Hypothetical protein); ARJ70556.1 (NADH:ubiquinone oxidoreductase subunit NDUFA12); ARJ70945.1 (Amino acid oxidase)
Mostly uncharacterized, incl. lysyl-tRNA aminoacylation, and Heat shock protein binding: ARJ68389.1 (Molecular chaperone DnaJ); ARJ68559.1 (Hypothetical protein); ARJ70718.1 (Cytoplasmic protein); ARJ69246.1 (Hypothetical protein); ARJ69247.1 (Preprotein translocase subunit Tim44); ARJ69248.1 (Hypothetical protein); ARJ69573.1 (Cell envelope biogenesis protein LolA); ARJ70819.1 (Hypothetical protein); recO (DNA repair protein RecO); ARJ70004.1 (Hypothetical protein); lysS (lysine--tRNA ligase)
Mixed, incl. lysyl-tRNA aminoacylation, and dephospho-CoA kinase activity: ARJ68559.1 (Hypothetical protein); ARJ70718.1 (Cytoplasmic protein); recO (DNA repair protein RecO); ARJ70004.1 (Hypothetical protein); lysS (lysine--tRNA ligase)
Proton-transporting ATP synthase complex, catalytic core F(1): atpB (F0F1 ATP synthase subunit A); atpC (F0F1 ATP synthase subunit epsilon); atpD (F0F1 ATP synthase subunit beta); atpG (F0F1 ATP synthase subunit gamma); atpA (F0F1 ATP synthase subunit alpha); atpH (F0F1 ATP synthase subunit delta)
Mixed, incl. DUF465 superfamily, and HSP20-like chaperone: ARJ69036.1 (Derived by automated computational analysis using gene prediction meth); ARJ69052.1 (Hypothetical protein); ARJ69396.1 (GcrA cell cycle regulator); ARJ69910.1 (Hypothetical protein); ARJ69911.1 (Heat-shock protein Hsp20); ARJ69912.1 (Hypothetical protein); ARJ69995.1 (Intracellular septation protein A)
Mixed, incl. Metalloprotease, and Bacterial regulatory proteins, gntR family: ARJ68861.1 (Permease); ARJ68862.1 (Hypothetical protein); ARJ68937.1 (Universal stress protein); ARJ69351.1 (Hypothetical protein); ARJ70863.1 (Hypothetical protein); ARJ69969.1 (Nitroreductase); ARJ69970.1 (Hypothetical protein); ARJ69971.1 (Peptidase M48); ARJ70238.1 (2-dehydro-3-deoxyphosphooctonate aldolase); ARJ70531.1 (GntR family transcriptional regulator); ARJ70938.1 (Zinc metalloprotease); ARJ70532.1 (Hypothetical protein)
Mixed, incl. UspA, and Co-chaperone DjlA, N-terminal: ARJ68861.1 (Permease); ARJ68862.1 (Hypothetical protein); ARJ68937.1 (Universal stress protein); ARJ69351.1 (Hypothetical protein); ARJ70238.1 (2-dehydro-3-deoxyphosphooctonate aldolase); ARJ70532.1 (Hypothetical protein)
Mixed, incl. tRNA-binding domain, and Proline biosynthesis: ARJ69353.1 (Prolyl aminopeptidase); ARJ69901.1 (Hypothetical protein); lgt (Prolipoprotein diacylglyceryl transferase); ARJ70859.1 (Methyltransferase); ARJ69903.1 (Polyphenol oxidase); B0A89_11380 (Hypothetical protein); proC (Pyrroline-5-carboxylate reductase); ARJ70138.1 (tRNA-binding protein)
Mixed, incl. DsbB-like superfamily, and Virulence factor BrkB: ARJ68333.1 (ABC transporter); ARJ68334.1 (Disulfide bond formation protein B); ARJ70589.1 (Alkaline phosphatase); ARJ68335.1 (Hypothetical protein); ARJ70747.1 (Hypothetical protein)
Mixed, incl. Organelle inner membrane, and Xenobiotic metabolic process: ARJ68611.1 (Alkene reductase); ARJ69034.1 (Ubiquinone biosynthesis protein); ARJ69035.1 (NAD(P)H-quinone oxidoreductase); ARJ70774.1 (MBL fold metallo-hydrolase); ARJ69413.1 (ATPase); ARJ70921.1 (TIGR01244 family protein)
Mixed, incl. Hydrolase activity, acting on ester bonds, and Cell communication: ARJ70597.1 (Hypothetical protein); ARJ68357.1 (Tetracycline resistance MFS efflux pump); ARJ68365.1 (Hypothetical protein); ARJ68366.1 (Hypothetical protein); B0A89_00815 (UDP-N-acetylglucosamine 1-carboxyvinyltransferase); ARJ68409.1 (Hypothetical protein); ARJ68411.1 (Hypothetical protein); ARJ70608.1 (Low molecular weight phosphatase family protein); ARJ68575.1 (Ferredoxin); ARJ70683.1 (Hypothetical protein); ARJ68820.1 (Sensor histidine kinase); ARJ69014.1 (DUF1674 domain-containing protein); ARJ69250.1 (Hypothetical protein); ARJ69251.1 (Hypothetical protein); ARJ69252.1 (Two-component system response regulator); ARJ69253.1 (SCO family protein); ARJ69254.1 (Hypothetical protein); ARJ69563.1 (DNA-binding response regulator); ARJ69590.1 (Succinate dehydrogenase assembly factor 2); ARJ69591.1 (MarR family transcriptional regulator); ARJ69654.1 (Hypothetical protein); ARJ70825.1 (Methyltransferase); ARJ69655.1 (DUF465 domain-containing protein); ARJ69704.1 (Septum formation protein Maf); ARJ69705.1 (Ribonuclease G); yacG (DNA gyrase inhibitor YacG); ARJ69851.1 (MerR family transcriptional regulator); ARJ69852.1 (Thioesterase); ARJ70853.1 (Thioesterase); ARJ69853.1 (MATE family efflux transporter); ARJ69874.1 (Alpha/beta hydrolase); ARJ70855.1 (Sterol carrier family protein); ARJ70856.1 (Hypothetical protein); ARJ69875.1 (Disulfide oxidoreductase); ARJ69876.1 (Hypothetical protein); ARJ69992.1 (Hypothetical protein); ARJ70096.1 (MBL fold metallo-hydrolase); ARJ70885.1 (MFS transporter); ARJ70230.1 (Hypothetical protein); ARJ70231.1 (GTP-binding protein TypA); ARJ70232.1 (Hypothetical protein); ARJ70233.1 (Hydroxypyruvate isomerase); ARJ70234.1 (Proteophosphoglycan precursor); ARJ70900.1 (AAA family ATPase); ARJ70235.1 (Hypothetical protein); B0A89_11990 (Hypothetical protein); ARJ70951.1 (Hypothetical protein); ARJ70576.1 (Hypothetical protein)
Mostly uncharacterized, incl. Prevention of phagosomal-lysosomal fusion, and 1,4-dihydroxy-2-naphthoyl-CoA thioesterase activity: ARJ70597.1 (Hypothetical protein); ARJ68357.1 (Tetracycline resistance MFS efflux pump); ARJ68365.1 (Hypothetical protein); ARJ68366.1 (Hypothetical protein); B0A89_00815 (UDP-N-acetylglucosamine 1-carboxyvinyltransferase); ARJ68409.1 (Hypothetical protein); ARJ68411.1 (Hypothetical protein); ARJ70608.1 (Low molecular weight phosphatase family protein); ARJ68575.1 (Ferredoxin); ARJ68820.1 (Sensor histidine kinase); ARJ69014.1 (DUF1674 domain-containing protein); ARJ69250.1 (Hypothetical protein); ARJ69251.1 (Hypothetical protein); ARJ69252.1 (Two-component system response regulator); ARJ69253.1 (SCO family protein); ARJ69254.1 (Hypothetical protein); ARJ69563.1 (DNA-binding response regulator); ARJ69590.1 (Succinate dehydrogenase assembly factor 2); ARJ69591.1 (MarR family transcriptional regulator); ARJ69654.1 (Hypothetical protein); ARJ70825.1 (Methyltransferase); ARJ69655.1 (DUF465 domain-containing protein); ARJ69704.1 (Septum formation protein Maf); ARJ69705.1 (Ribonuclease G); yacG (DNA gyrase inhibitor YacG); ARJ69851.1 (MerR family transcriptional regulator); ARJ69852.1 (Thioesterase); ARJ70853.1 (Thioesterase); ARJ69853.1 (MATE family efflux transporter); ARJ69874.1 (Alpha/beta hydrolase); ARJ70855.1 (Sterol carrier family protein); ARJ70856.1 (Hypothetical protein); ARJ69875.1 (Disulfide oxidoreductase); ARJ69876.1 (Hypothetical protein); ARJ69992.1 (Hypothetical protein); ARJ70096.1 (MBL fold metallo-hydrolase); ARJ70885.1 (MFS transporter); ARJ70951.1 (Hypothetical protein); ARJ70576.1 (Hypothetical protein)
Mostly uncharacterized, incl. Transcriptional regulatory protein WalR-like, and Regulation of catalytic activity: B0A89_00815 (UDP-N-acetylglucosamine 1-carboxyvinyltransferase); ARJ68409.1 (Hypothetical protein); ARJ68411.1 (Hypothetical protein); ARJ70608.1 (Low molecular weight phosphatase family protein); ARJ68820.1 (Sensor histidine kinase); ARJ69014.1 (DUF1674 domain-containing protein); ARJ69250.1 (Hypothetical protein); ARJ69251.1 (Hypothetical protein); ARJ69252.1 (Two-component system response regulator); ARJ69253.1 (SCO family protein); ARJ69254.1 (Hypothetical protein); ARJ69563.1 (DNA-binding response regulator); ARJ69590.1 (Succinate dehydrogenase assembly factor 2); ARJ69591.1 (MarR family transcriptional regulator); ARJ69704.1 (Septum formation protein Maf); ARJ69705.1 (Ribonuclease G); yacG (DNA gyrase inhibitor YacG); ARJ69992.1 (Hypothetical protein); ARJ70096.1 (MBL fold metallo-hydrolase); ARJ70951.1 (Hypothetical protein); ARJ70576.1 (Hypothetical protein)
Mixed, incl. Transcriptional regulatory protein WalR-like, and His Kinase A (phosphoacceptor) domain: ARJ68820.1 (Sensor histidine kinase); ARJ69014.1 (DUF1674 domain-containing protein); ARJ69250.1 (Hypothetical protein); ARJ69251.1 (Hypothetical protein); ARJ69252.1 (Two-component system response regulator); ARJ69253.1 (SCO family protein); ARJ69254.1 (Hypothetical protein); ARJ69563.1 (DNA-binding response regulator); ARJ69590.1 (Succinate dehydrogenase assembly factor 2); ARJ69591.1 (MarR family transcriptional regulator); ARJ69992.1 (Hypothetical protein)
Mixed, incl. dUMP metabolic process, and Transcriptional regulator MarR-type, conserved site: ARJ68820.1 (Sensor histidine kinase); ARJ69014.1 (DUF1674 domain-containing protein); ARJ69250.1 (Hypothetical protein); ARJ69563.1 (DNA-binding response regulator); ARJ69590.1 (Succinate dehydrogenase assembly factor 2); ARJ69591.1 (MarR family transcriptional regulator)
Mixed, incl. Ribonuclease E/G, and ATPase regulator activity: B0A89_00815 (UDP-N-acetylglucosamine 1-carboxyvinyltransferase); ARJ68409.1 (Hypothetical protein); ARJ68411.1 (Hypothetical protein); ARJ70608.1 (Low molecular weight phosphatase family protein); ARJ69704.1 (Septum formation protein Maf); ARJ69705.1 (Ribonuclease G); yacG (DNA gyrase inhibitor YacG)
Mixed, incl. Major Facilitator Superfamily, and 3Fe-4S: ARJ70597.1 (Hypothetical protein); ARJ68357.1 (Tetracycline resistance MFS efflux pump); ARJ68365.1 (Hypothetical protein); ARJ68366.1 (Hypothetical protein); ARJ68575.1 (Ferredoxin); ARJ69654.1 (Hypothetical protein); ARJ70825.1 (Methyltransferase); ARJ69655.1 (DUF465 domain-containing protein); ARJ69874.1 (Alpha/beta hydrolase); ARJ70855.1 (Sterol carrier family protein); ARJ70856.1 (Hypothetical protein); ARJ69875.1 (Disulfide oxidoreductase); ARJ69876.1 (Hypothetical protein); ARJ70885.1 (MFS transporter)
Mixed, incl. Tetratricopeptide repeats, and Cellular response to heat: ARJ69874.1 (Alpha/beta hydrolase); ARJ70855.1 (Sterol carrier family protein); ARJ70856.1 (Hypothetical protein); ARJ69875.1 (Disulfide oxidoreductase); ARJ69876.1 (Hypothetical protein)
Mixed, incl. DUF465 superfamily, and Methyltransferase domain: ARJ70597.1 (Hypothetical protein); ARJ68357.1 (Tetracycline resistance MFS efflux pump); ARJ69654.1 (Hypothetical protein); ARJ70825.1 (Methyltransferase); ARJ69655.1 (DUF465 domain-containing protein); ARJ70885.1 (MFS transporter)
Mixed, incl. AAA domain (dynein-related subfamily), and Xylose isomerase-like TIM barrel: ARJ70683.1 (Hypothetical protein); ARJ70233.1 (Hydroxypyruvate isomerase); ARJ70234.1 (Proteophosphoglycan precursor); ARJ70900.1 (AAA family ATPase); ARJ70235.1 (Hypothetical protein); B0A89_11990 (Hypothetical protein)
Mixed, incl. Polyamine biosynthetic process, and ArgJ-like domain superfamily: ARJ69336.1 (Peptidase T4); ARJ69338.1 (Ribosomal protein L11 methyltransferase); ARJ69355.1 (MarR family transcriptional regulator); ARJ70763.1 (Amidohydrolase); ARJ69356.1 (Glutaredoxin 3); ARJ70764.1 (Carboxynorspermidine decarboxylase); ARJ69357.1 (Saccharopine dehydrogenase); ARJ69358.1 (Hypothetical protein); ARJ69626.1 (Hypothetical protein); rppH (RNA pyrophosphohydrolase); ARJ69628.1 (Peptidase S41); ARJ69629.1 (Peptidase M23); gpmI (Phosphoglycerate mutase (2,3-diphosphoglycerate-independent)); ARJ69632.1 (Hypothetical protein)
Mixed, incl. Septum digestion after cytokinesis, and PDZ domain: ARJ69626.1 (Hypothetical protein); rppH (RNA pyrophosphohydrolase); ARJ69628.1 (Peptidase S41); ARJ69629.1 (Peptidase M23); gpmI (Phosphoglycerate mutase (2,3-diphosphoglycerate-independent))
Mixed, incl. Polyamine biosynthetic process, and Glutaredoxin: ARJ69355.1 (MarR family transcriptional regulator); ARJ70763.1 (Amidohydrolase); ARJ69356.1 (Glutaredoxin 3); ARJ70764.1 (Carboxynorspermidine decarboxylase); ARJ69357.1 (Saccharopine dehydrogenase); ARJ69358.1 (Hypothetical protein)
Mixed, incl. Ubiquinone metabolic process, and Haloacid dehalogenase-like hydrolase: ARJ69339.1 (Hypothetical protein); ARJ69340.1 (Hypothetical protein); ARJ69341.1 (Hypothetical protein); ubiA (4-hydroxybenzoate polyprenyltransferase); ARJ69343.1 (16S rRNA (uracil(1498)-N(3))-methyltransferase); ARJ69344.1 (Hypothetical protein); ARJ69346.1 (Hypothetical protein); ubiG (Bifunctional 3-demethylubiquinol 3-O-methyltransferase/2-polyprenyl-6-); ARJ69434.1 (2-octaprenyl-6-methoxyphenyl hydroxylase); ARJ69435.1 (Hypothetical protein); ARJ70780.1 (Pyrimidine 5'-nucleotidase); ARJ69572.1 (2-octaprenyl-6-methoxyphenyl hydroxylase); ARJ69689.1 (2-polyprenylphenol 6-hydroxylase); ubiE (Bifunctional demethylmenaquinone methyltransferase/2-methoxy-6-polypre); ARJ70887.1 (Hypothetical protein); ARJ70142.1 (Ubiquinone-binding protein)
